Pathway: Arginine biosynthesis - Acetobacter aceti
KEGG pathway aace00220
Organism: Acetobacter aceti (Prokaryotes > Bacteria > Alphaproteobacteria > Acetobacter)
Genes are placed on KEGG's reference pathway by orthology. The organism may not use every step.
Class: Metabolism > Amino acid metabolism

Ornithine biosynthesis, glutamate => ornithine (module M00028, complete in this genome)
(1) L-Glutamate => N-Acetyl-L-glutamate. Acetyl-CoA + L-Glutamate <=> CoA + N-Acetyl-L-glutamate (R00259, EC 2.3.1.1). Catalysed by glutamate N-acetyltransferase / amino-acid N-acetyltransferase: A0U92_04940.
(2) N-Acetyl-L-glutamate => N-Acetyl-L-glutamate 5-phosphate. ATP + N-Acetyl-L-glutamate <=> ADP + N-Acetyl-L-glutamate 5-phosphate (R02649, EC 2.7.2.8). Catalysed by acetylglutamate kinase: A0U92_12105.
(3) N-Acetyl-L-glutamate 5-phosphate => N-Acetyl-L-glutamate 5-semialdehyde. N-Acetyl-L-glutamate 5-semialdehyde + Orthophosphate + NADP+ <=> N-Acetyl-L-glutamate 5-phosphate + NADPH + H+ (R03443, EC 1.2.1.38). Catalysed by N-acetyl-gamma-glutamyl-phosphate reductase: A0U92_08065.
(4) N-Acetyl-L-glutamate 5-semialdehyde => N-Acetylornithine. N-Acetylornithine + 2-Oxoglutarate <=> N-Acetyl-L-glutamate 5-semialdehyde + L-Glutamate (R02283, EC 2.6.1.11). Catalysed by acetylornithine/N-succinyldiaminopimelate aminotransferase: A0U92_16220.
(5) N-Acetylornithine => L-Ornithine. N-Acetylornithine + H2O <=> Acetate + L-Ornithine (R00669, EC 3.5.1.16). Catalysed by acetylornithine deacetylase: A0U92_13670, A0U92_11445. Alternatively: N-Acetylornithine + L-Glutamate <=> L-Ornithine + N-Acetyl-L-glutamate (R02282, EC 2.3.1.35). Catalysed by glutamate N-acetyltransferase / amino-acid N-acetyltransferase: A0U92_04940.

Arginine biosynthesis, ornithine => arginine (module M00844, complete in this genome)
(1) Carbamoyl phosphate + L-Ornithine => L-Citrulline. Carbamoyl phosphate + L-Ornithine <=> Orthophosphate + L-Citrulline (R01398, EC 2.1.3.3). Catalysed by ornithine carbamoyltransferase: A0U92_16215.
(2) L-Citrulline + L-Aspartate => N-(L-Arginino)succinate. ATP + L-Citrulline + L-Aspartate <=> AMP + Diphosphate + N-(L-Arginino)succinate (R01954, EC 6.3.4.5). Catalysed by argininosuccinate synthase: A0U92_09995.
(3) N-(L-Arginino)succinate => L-Arginine + Fumarate. N-(L-Arginino)succinate <=> Fumarate + L-Arginine (R01086, EC 4.3.2.1). Catalysed by argininosuccinate lyase: A0U92_08320.

Ornithine-ammonia cycle (module M00978, partly present)
(1) Ammonia => L-Glutamine. ATP + L-Glutamate + Ammonia <=> ADP + Orthophosphate + L-Glutamine (R00253, EC 6.3.1.2). Catalysed by glutamine synthetase: glnA (A0U92_11330), A0U92_02370.
(2) L-Glutamine => Carbamoyl phosphate. 2 ATP + L-Glutamine + HCO3- + H2O <=> 2 ADP + Orthophosphate + L-Glutamate + Carbamoyl phosphate (R00575, EC 6.3.5.5). Catalysed by carbamoyl-phosphate synthase large subunit: A0U92_10145; carbamoyl-phosphate synthase small subunit: A0U92_10135.
(3) Carbamoyl phosphate => L-Citrulline. Reaction R01398 (A0U92_16215), as in step 1 of module M00844.
(4) L-Citrulline => N-(L-Arginino)succinate. Reaction R01954 (A0U92_09995), as in step 2 of module M00844.
(5) N-(L-Arginino)succinate => L-Arginine. Reaction R01086 (A0U92_08320), as in step 3 of module M00844.
(6) L-Arginine => CO2 + Ammonia. Reaction R13308. No gene is listed for this step.

Further reactions
  N-Acetyl-L-citrulline => L-Citrulline. N-Acetyl-L-citrulline + H2O <=> Acetate + L-Citrulline (R09107, EC 3.5.1.16). Catalysed by acetylornithine deacetylase: A0U92_13670, A0U92_11445.
  L-Glutamine => Ammonia. L-Glutamine + H2O <=> L-Glutamate + Ammonia (R00256, EC 3.5.1.2, 6.3.5.5). Catalysed by carbamoyl-phosphate synthase large subunit: A0U92_10145; carbamoyl-phosphate synthase small subunit: A0U92_10135; phosphoribosylformylglycinamidine synthase subunit PurQ / glutaminase: A0U92_04105.
  Urea <=> Urea-1-carboxylate. ATP + Urea + HCO3- <=> ADP + Orthophosphate + Urea-1-carboxylate (R00774, EC 6.3.4.6). Catalysed by urea/guanidine carboxylase: A0U92_11480.
  Urea-1-carboxylate => CO2. Urea-1-carboxylate + H2O <=> 2 CO2 + 2 Ammonia (R00005, EC 3.5.1.54). Catalysed by allophanate hydrolase: A0U92_11475.
  Urea => Ammonia + HCO3-. Urea + 2 H2O <=> HCO3- + 2 Ammonia (R13420, EC 3.5.1.5). Catalysed by urease subunit alpha: ureC (A0U92_05215); urease subunit beta: A0U92_05220; urease subunit gamma: ureA (A0U92_05225).
  2-Oxoglutarate => L-Glutamate. L-Aspartate + 2-Oxoglutarate <=> Oxaloacetate + L-Glutamate (R00355, EC 2.6.1.1). Catalysed by aspartate aminotransferase: A0U92_09745, A0U92_09750.

Compounds on the reference map, across all species
CO2; Ammonia; L-Glutamate; 2-Oxoglutarate; L-Aspartate; L-Arginine; L-Glutamine; L-Ornithine; Urea; Fumarate; Carbamoyl phosphate; L-Citrulline; N-Acetylornithine; N-Acetyl-L-glutamate; Urea-1-carboxylate; N-Acetyl-L-glutamate 5-semialdehyde; N-(L-Arginino)succinate; N-Acetyl-L-glutamate 5-phosphate; N-Acetyl-L-citrulline; LysW-L-glutamate; LysW-L-glutamyl 5-phosphate; LysW-L-glutamate 5-semialdehyde; LysW-L-ornithine

Modules complete in this genome
  Ornithine biosynthesis, glutamate => ornithine (M00028)
  Arginine biosynthesis, ornithine => arginine (M00844)

Related pathways
  Citrate cycle (TCA cycle); Pyrimidine metabolism; Alanine, aspartate and glutamate metabolism; Arginine and proline metabolism; D-Amino acid metabolism; Nitrogen metabolism
